Pathway: Valine, leucine and isoleucine degradation - Methanoregula boonei
KEGG pathway mbn00280
Organism: Methanoregula boonei (Prokaryotes > Archaea > Methanobacteriota > Methanoregula)
Projected from a reference pathway through KEGG orthologs, so not all of it need apply to this organism.
Class: Metabolism > Amino acid metabolism

[Reactions]
L-Leucine <=> 4-Methyl-2-oxopentanoate. L-Leucine + 2-Oxoglutarate <=> 4-Methyl-2-oxopentanoate + L-Glutamate (R01090, EC 2.6.1.42). Catalysed by branched-chain amino acid aminotransferase: Mboo_1421.
Enzyme N6-(dihydrolipoyl)lysine => Enzyme N6-(lipoyl)lysine. Enzyme N6-(dihydrolipoyl)lysine + NAD+ <=> Enzyme N6-(lipoyl)lysine + NADH + H+ (R07618, EC 1.8.1.4). Catalysed by dihydrolipoyl dehydrogenase: Mboo_2329.
Acetyl-CoA <=> Acetoacetyl-CoA. 2 Acetyl-CoA <=> CoA + Acetoacetyl-CoA (R00238, EC 2.3.1.9). Catalysed by acetyl-CoA C-acetyltransferase: Mboo_0156.
Acetyl-CoA + Acetoacetyl-CoA => (S)-3-Hydroxy-3-methylglutaryl-CoA. (S)-3-Hydroxy-3-methylglutaryl-CoA + CoA <=> Acetyl-CoA + H2O + Acetoacetyl-CoA (R01978, EC 2.3.3.10). Catalysed by hydroxymethylglutaryl-CoA synthase: Mboo_0157.
(S)-3-Hydroxyisobutyrate <=> (S)-Methylmalonate semialdehyde. (S)-3-Hydroxyisobutyrate + NAD+ <=> (S)-Methylmalonate semialdehyde + NADH + H+ (R05066, EC 1.1.1.31). Catalysed by 3-hydroxyisobutyrate dehydrogenase: Mboo_1645.
L-Valine <=> 3-Methyl-2-oxobutanoic acid. L-Valine + 2-Oxoglutarate <=> 3-Methyl-2-oxobutanoic acid + L-Glutamate (R01214, EC 2.6.1.42). Catalysed by branched-chain amino acid aminotransferase: Mboo_1421.
L-Isoleucine <=> (S)-3-Methyl-2-oxopentanoic acid. L-Isoleucine + 2-Oxoglutarate <=> (S)-3-Methyl-2-oxopentanoic acid + L-Glutamate (R02199, EC 2.6.1.42). Catalysed by branched-chain amino acid aminotransferase: Mboo_1421.
